Glyoxylate and dicarboxylate metabolism - Tenacibaculum mesophilum
KEGG pathway tmp00630
Organism: Tenacibaculum mesophilum (Prokaryotes > Bacteria > Bacteroidota > Tenacibaculum)
Genes are placed on KEGG's reference pathway by orthology. The organism may not use every step.
Only part of this genome's gene assignments is listed here.
Class: Metabolism > Carbohydrate metabolism

[Glyoxylate cycle (module M00012, complete in this genome)]
1. Acetyl-CoA + Oxaloacetate <=> Citrate. Citrate + CoA <=> Acetyl-CoA + H2O + Oxaloacetate (R00351, EC 2.3.3.1). Catalysed by citrate synthase: F9Y86_12185.
2. Citrate <=> cis-Aconitate. Citrate <=> cis-Aconitate + H2O (R01325, EC 4.2.1.3). Catalysed by aconitate hydratase 2 / 2-methylisocitrate dehydratase: F9Y86_14680; aconitate hydratase A / 2-methylisocitrate dehydratase: F9Y86_14685.
3. cis-Aconitate <=> Isocitrate. Isocitrate <=> cis-Aconitate + H2O (R01900, EC 4.2.1.3). Catalysed by aconitate hydratase 2 / 2-methylisocitrate dehydratase: F9Y86_14680; aconitate hydratase A / 2-methylisocitrate dehydratase: F9Y86_14685.
4. Isocitrate => Glyoxylate. Isocitrate <=> Succinate + Glyoxylate (R00479, EC 4.1.3.1). Catalysed by isocitrate/methylisocitrate lyase: F9Y86_13750.
5. Acetyl-CoA + Glyoxylate <=> (S)-Malate. (S)-Malate + CoA <=> Acetyl-CoA + H2O + Glyoxylate (R00472, EC 2.3.3.9). Catalysed by malate synthase: aceB (F9Y86_13745).
6. (S)-Malate <=> Oxaloacetate. (S)-Malate + NAD+ <=> Oxaloacetate + NADH + H+ (R00342, EC 1.1.1.37). Catalysed by malate dehydrogenase: mdh (F9Y86_11215).

[Propanoyl-CoA metabolism, propanoyl-CoA => succinyl-CoA (module M00741, partly present)]
1. Propanoyl-CoA => (S)-Methylmalonyl-CoA. ATP + Propanoyl-CoA + HCO3- <=> ADP + Orthophosphate + (S)-Methylmalonyl-CoA (R01859, EC 6.4.1.3). Catalysed by propionyl-CoA carboxylase beta subunit: F9Y86_06135.
2. (S)-Methylmalonyl-CoA => (R)-Methylmalonyl-CoA. (R)-Methylmalonyl-CoA <=> (S)-Methylmalonyl-CoA (R02765, EC 5.1.99.1). Catalysed by methylmalonyl-CoA/ethylmalonyl-CoA epimerase: mce (F9Y86_09510).
3. (R)-Methylmalonyl-CoA <=> Succinyl-CoA (R00833, EC 5.4.99.2). Catalysed by methylmalonyl-CoA mutase: F9Y86_04555, scpA (F9Y86_04565).

[Further reactions]
- Acetyl-CoA => Acetoacetyl-CoA. 2 Acetyl-CoA <=> CoA + Acetoacetyl-CoA (R00238, EC 2.3.1.9). Catalysed by acetyl-CoA C-acetyltransferase: F9Y86_12345.
- (2S)-Ethylmalonyl-CoA <=> (2R)-Ethylmalonyl-CoA (R09979, EC 5.1.99.1). Catalysed by methylmalonyl-CoA/ethylmalonyl-CoA epimerase: mce.
- Glycine => L-Serine. 5,10-Methylenetetrahydrofolate + Glycine + H2O <=> Tetrahydrofolate + L-Serine (R00945, EC 2.1.2.1). Catalysed by glycine hydroxymethyltransferase: F9Y86_00295.
- Glycine => Ammonia. Glycine + Tetrahydrofolate + NAD+ <=> 5,10-Methylenetetrahydrofolate + Ammonia + CO2 + NADH + H+ (R01221, EC 1.4.1.27). Catalysed by glycine cleavage system P protein (glycine dehydrogenase): gcvP (F9Y86_12420); dihydrolipoyl dehydrogenase: lpdA (F9Y86_10940), lpdA (F9Y86_13830); glycine cleavage system T protein (aminomethyltransferase): gcvT (F9Y86_15030); glycine cleavage system H protein: gcvH (F9Y86_08540).
- L-Glutamate => L-Glutamine. ATP + L-Glutamate + Ammonia <=> ADP + Orthophosphate + L-Glutamine (R00253, EC 6.3.1.2). Catalysed by glutamine synthetase: F9Y86_11545, F9Y86_11550.
- Acetate => Acetyl-CoA. ATP + Acetate + CoA <=> AMP + Diphosphate + Acetyl-CoA (R00235, EC 6.2.1.1). Catalysed by acetyl-CoA synthetase: acs (F9Y86_01910).

[Modules complete in this genome]
- Glyoxylate cycle (M00012)
- Glycine cleavage system (M00621)
